Myo-inositol degradation into D-glucuronate in Cladophialophora yegresii CBS 114405

Class: Polyol metabolism. Proteins placed by automatic annotation (unreviewed entries).

Sub-pathway: D-glucuronate from myo-inositol
Step 1 of 1: inositol oxygenase (EC 1.13.99.1). Genes: A1O7_02835 (W9WBP4)
  myo-inositol + O2 = D-glucuronate + H2O + H(+) [RHEA:23696]
